Aromatic Compound degradation in Natribacillus halophilus DSM 21771
Subsystem of EMBL GEMs Natribacillus halophilus DSM 21771, a genome-scale metabolic model of Natribacillus halophilus DSM 21771. It holds 4 reactions and 1 gene.
The model file names no subsystems; reactions are grouped by the subsystem or pathway that their identifiers have in BiGG, VMH, KEGG or MetaCyc, so a group may be only a fragment of its pathway.

reaction | equation | compartment | EC | gene rule | PMID
Benzoylsuccinyl-CoA thiolase | CoA + 4 H+ + O-Succinylbenzoyl-CoA <=> Succinyl-CoA + Benzoyl-CoA | cytosol | - | - | -
Succinyl:benzoate CoA transferase | 4 H+ + Succinyl-CoA + Benzoate <=> Succinate + Benzoyl-CoA | cytosol | - | - | -
Benzaldehyde dehydrogenase | H2O + NAD+ + Benzaldehyde => 2 H+ + NADH + Benzoate | cytosol | 1.2.1.29 | WP_090395910.1 | -
VNDH 2 | H2O + NAD+ + 4-Hydroxybenzaldehyde => 4-Hydroxybenzoate + 2 H+ + NADH | cytosol | 1.2.1.64 | WP_090395910.1 | -